# Taurine and hypotaurine metabolism - Lachnospiraceae bacterium KM106-2
KEGG pathway lbx00430
Organism: Lachnospiraceae bacterium KM106-2 (Prokaryotes > Bacteria > Clostridia > unclassified Lachnospiraceae)
Genes are placed on KEGG's reference pathway by orthology. The organism may not use every step.
Class: Metabolism > Metabolism of other amino acids

## Phosphate acetyltransferase-acetate kinase pathway, acetyl-CoA => acetate (module M00579, complete in this genome)
Step 1: Acetyl-CoA <=> Acetyl phosphate. Acetyl-CoA + Orthophosphate <=> CoA + Acetyl phosphate (R00230, EC 2.3.1.8). Catalysed by phosphate acetyltransferase: lbkm_1562; putative phosphotransacetylase: lbkm_1144, lbkm_2436.
Step 2: Acetyl phosphate <=> Acetate. ATP + Acetate <=> ADP + Acetyl phosphate (R00315, EC 2.7.2.1). Catalysed by acetate kinase: lbkm_1561.

## Modules complete in this genome
Phosphate acetyltransferase-acetate kinase pathway, acetyl-CoA => acetate (M00579)
